Hydrogen sulfide biosynthesis in Albidovulum denitrificans

Class: Sulfur metabolism. Proteins placed by automatic annotation (unreviewed entries).

Sub-pathway: sulfite from sulfate
Step 1 of 3: sulfate adenylyltransferase (EC 2.7.7.4); adenylyl-sulfate kinase (EC 2.7.1.25). Genes: cysC (LX70_03470, A0A2S8S340)
  sulfate + ATP + H(+) = adenosine 5'-phosphosulfate + diphosphate [RHEA:18133]
  adenosine 5'-phosphosulfate + ATP = 3'-phosphoadenylyl sulfate + ADP + H(+) [RHEA:24152]
